AGORA2 Thermoanaerobacter pseudethanolicus ATCC 33223, a genome-scale metabolic model of Thermoanaerobacter pseudethanolicus ATCC 33223: subsystems with one or two reactions

Benzoate degradation
1. 4-oxalocrotonate tautomerase, EC 5.3.2.6
   2-Hydroxymuconate <-> 4-Oxalocrotonate  (cytosol)
   Genes: TETH39_RS08185

Inositol phosphate metabolism
1. inositol 2 dehydrogenase, EC 1.1.1.18
   myo-inositol + NAD+ -> 2-Inosose + H+ + NADH  (cytosol)
   Genes: TETH39_RS03030
2. 2-Inosose dehydratase, EC 4.2.1.44
   2-Inosose -> D-2,3-Diketo 4-deoxy-epi-inositol + H2O  (cytosol)
   Genes: TETH39_RS03035

Butanoate metabolism
1. acetoin dehydrogenase complex, EC 2.3.1.190
   (R)-Acetoin + CoA + NAD+ <-> Acetaldehyde + Acetyl-CoA + H+ + NADH  (cytosol)
   Genes: TETH39_RS04080 and TETH39_RS04090 and TETH39_RS04075 and TETH39_RS04050
2. Butyrate kinase, reversible, EC 2.7.2.7
   ATP + Butyrate <-> ADP + Butanoyl phosphate  (cytosol)
   Genes: TETH39_RS02395 or TETH39_RS02380

Glutathione metabolism
1. Alanyl Aminopeptidase (Cys-Gly), EC 3.4.11.1, 3.4.11.2, 3.4.11.23, 3.4.13.-, 3.4.13.18
   L-cysteinylglycine + H2O -> L-cysteine + Glycine  (cytosol)
   Genes: TETH39_RS02005 or TETH39_RS05540 or TETH39_RS07605
2. Gamma-glutamyltransferase, EC 2.3.2.2
   L-cysteinylglycine + L-glutamate -> Reduced glutathione + H2O  (cytosol)

Beta-alanine metabolism
1. Aspartate 1-Decarboxylase, EC 4.1.1.11, 4.1.1.15
   L-aspartate + H+ -> beta-alanine + CO2  (cytosol)
   Genes: TETH39_RS09240

Biotin metabolism
1. biotin-carboxyl-carrier-protein:carbon-dioxide ligase (ADP-forming)
   Holocarboxylase (biotin covalent bound to Lys residue of apoC) + ATP + Bicarbonate -> ADP + Carboxybiotin-carboxyl-carrier protein + H+ + phosphate  (cytosol)
   Genes: unknown genes and TETH39_RS02950

Drug metabolism
1. Cytidine Deaminase (Gemcitabine)
   Gemcitabine + H2O + H+ -> 2,2-Difluorodeoxyuridine + Ammonium  (cytosol)
   Genes: 340099.6.1917.peg

Nucleotide sugar metabolism
1. Glucose-1-Phosphate Thymidylyltransferase, EC 2.7.7.24
   dTTP + D-Glucose 1-phosphate + H+ -> dTDP-glucose(2-) + Diphosphate  (cytosol)
   Genes: TETH39_RS08270
2. DTDPglucose 4, 6-Dehydratase, EC 4.2.1.46
   dTDP-glucose(2-) -> dTDP-4-dehydro-6-deoxy-alpha-D-glucose(2-) + H2O  (cytosol)
   Genes: TETH39_RS08275

Heparan sulfate degradation
1. B-galactosidase (Lactulose)
   H2O + Lactulose -> D-Fructose + D-Galactose  (cytosol)
   Genes: 340099.6.640_12.peg

tRNA Charging
1. Glutamyl-tRNA synthetase, EC 6.1.1.17
   ATP + L-glutamate + tRNA (Glu) -> AMP + L-Glutamyl-tRNA(Glu) + Diphosphate  (cytosol)
   Genes: TETH39_RS01785 or TETH39_RS07225

Miscellaneous
1. Carboxylic Acid Dissociation, EC 4.2.1.1
   CO2 + H2O <-> H+ + Bicarbonate  (cytosol)

Squalene and cholesterol synthesis
1. Isopentenyl-Diphosphate D-Isomerase, EC 5.3.3.2
   Isopentenyl diphosphate <-> Dimethylallyl diphosphate  (cytosol)
   Genes: TETH39_RS05110

Naphthalene degradation
1. Spore photoproduct lyase (EC 4.1.99.-)
   2-Methylnaphthalene + Fumarate -> Naphthyl-2-methyl-succinic acid  (cytosol)
   Genes: TETH39_RS00575

Oxidative phosphorylation
1. Inorganic Diphosphatase, EC 3.6.1.1
   H2O + Diphosphate -> H+ + 2 phosphate  (cytosol)
   Genes: TETH39_RS02330 or TETH39_RS01300

Lipoate metabolism
1. RE1944, EC 2.3.1.65
   ATP + Lipoate <-> lipoyl-AMP(1-) + Diphosphate  (cytosol)
   Genes: TETH39_RS10115

Biosynthesis of siderophore group nonribosomal peptides
1. Isochorismate pyruvate-lyase (salicylate-forming), EC 4.1.99.-
   Isochorismate -> Pyruvate + Salicylic acid, o-Hydroxybenzoic acid  (cytosol)
   Genes: TETH39_RS00575

Sulfur metabolism
1. Sulfite reductase, EC 1.8.99.1
   5 H+ + 3 NADH + Sulfite -> 3 H2O + Hydrogen sulfide + 3 NAD+  (cytosol)
2. Thioredoxin reductase (EC 1.8.1.9)
   H+ + NADPH + Oxidized thioredoxin <-> NADP+ + Reduced thioredoxin  (cytosol)
   Genes: TETH39_RS10945 or TETH39_RS02315

Lipopolysaccharide biosynthesis
1. dTDP-4-dehydrorhamnose reductase, reversible, EC 1.1.1.133
   dTDP-4-dehydro-6-deoxy-L-mannose(2-) + H+ + NADPH <-> dTDP-L-rhamnose + NADP+  (cytosol)
   Genes: TETH39_RS08265

ROS detoxification
1. hydrogen peroxide reductase (thioredoxin), EC 1.11.1.7
   Hydrogen peroxide + Reduced thioredoxin -> 2 H2O + Oxidized thioredoxin  (cytosol)
   Genes: TETH39_RS03920 or TETH39_RS05090 or TETH39_RS11855 or TETH39_RS01670